Organism: Marchantia polymorpha
Source: MapMan bin assignment (MapMan store resource 538)

Genes assigned to this bin (1):
- mapoly0010s0152

MapMan bin: Cell division > DNA replication > initiation > replicated DNA checkpoint protein (TopBP1)
Identifier: 13.1.2.4
Parent bin: Cell division > DNA replication > initiation
